Menaquinone biosynthesis in Lactococcus lactis subsp. lactis Il1403

Class: Quinol/quinone metabolism. Proteins placed by automatic annotation (unreviewed entries).

Member: o-succinylbenzoate synthase (EC 4.2.1.113). Genes: yhdB (L131805, Q9CHK4)
  (1R,6R)-6-hydroxy-2-succinyl-cyclohexa-2,4-diene-1-carboxylate = 2-succinylbenzoate + H2O [RHEA:10196]
Member: 2-succinyl-6-hydroxy-2,4-cyclohexadiene-1-carboxylate synthase (EC 4.2.99.20). Genes: menX (L0170, Q9CHK1)
  5-enolpyruvoyl-6-hydroxy-2-succinyl-cyclohex-3-ene-1-carboxylate = (1R,6R)-6-hydroxy-2-succinyl-cyclohexa-2,4-diene-1-carboxylate + pyruvate [RHEA:25597]
Member: 1,4-dihydroxy-2-naphthoyl-CoA synthase (EC 4.1.3.36). Genes: menB (L0171, Q9CHK2)
  2-succinylbenzoyl-CoA + H(+) = 1,4-dihydroxy-2-naphthoyl-CoA + H2O [RHEA:26562]
Other members. Genes: yrbC (L112353, Q9CF18), yjhB (L171002, Q9CGZ7), ybiG (L187450, Q9CJ24)
